DAP12 signaling

Organism: Bos taurus
Source: Reactome R-BTA-2424491

Inferred computationally, by protein orthology, from the curated human pathway; names of forms and residue numbers follow that pathway's proteins.

Evidence (PubMed): 17110943, 17220916, 15884055

Parent pathway: DAP12 interactions

Steps in order:

Step 1. Recruitment of GRB2:SOS to p-5Y-LAT
phospho-LAT {O4'-phospho-L-tyrosine at 127, O4'-phospho-L-tyrosine at 132, O4'-phospho-L-tyrosine at 171, O4'-phospho-L-tyrosine at 191, O4'-phospho-L-tyrosine at 226} [plasma membrane] + p-SHC1:GRB2:SOS [cytosol] -> p-5Y-LAT:p-SHC1:GRB2:SOS1 [plasma membrane]
Where:
  p-SHC1:GRB2:SOS = complex of phospho-SHC1(111-583) {O4'-phospho-L-tyrosine at 239, O4'-phospho-L-tyrosine at 240, O4'-phospho-L-tyrosine at 317}, GRB2-1:SOS1
  GRB2-1:SOS1 = complex of SOS1, GRB2-1
  p-5Y-LAT:p-SHC1:GRB2:SOS1 = complex of phospho-LAT {O4'-phospho-L-tyrosine at 127, O4'-phospho-L-tyrosine at 132, O4'-phospho-L-tyrosine at 171, O4'-phospho-L-tyrosine at 191, O4'-phospho-L-tyrosine at 226}, p-SHC1:GRB2:SOS
Evidence (PubMed): 20610546, 10811803, 8663278, 8493579
Follows, from another pathway: Interaction of GRB2:SOS complex with p-SHC1 (in FCERI mediated MAPK activation)
Leads to: step 2, step 4
Leads on, in another pathway, to: RAS GEFs promote RAS nucleotide exchange (in RAF/MAP kinase cascade)

Step 2. Recruitment of GADS:SLP-76 to p-5Y-LAT
GADS:SLP76 [cytosol] + p-5Y-LAT:p-SHC1:GRB2:SOS1 [plasma membrane] -> p-5Y-LAT:p-SHC1:GRB2:SOS1:GADS:SLP76 [plasma membrane]
Where:
  GADS:SLP76 = complex of LCP2, GRAP2
  p-5Y-LAT:p-SHC1:GRB2:SOS1:GADS:SLP76 = complex of GADS:SLP76, p-5Y-LAT:p-SHC1:GRB2:SOS1
Evidence (PubMed): 10021361, 10224278, 11390650, 16467851, 11607830, 15065860, 12496416
Leads to: step 3
Leads on, in another pathway, to: Phosphorylation of SLP-76 by p-SYK (in FCERI mediated MAPK activation)

Step 3. Recruitment of PLC-gamma to SLP-76 and p-5Y-LAT
PLC gamma1,2 [cytosol] + p-5Y-LAT:p-SHC1:GRB2:SOS1:GADS:SLP76 [plasma membrane] -> p-5Y-LAT:p-SHC1:GRB2:SOS1:GADS:SLP76:PLCG [plasma membrane]
Where:
  PLC gamma1,2 = any of F1MYF9, PLCG2
  p-5Y-LAT:p-SHC1:GRB2:SOS1:GADS:SLP76:PLCG = complex of PLC gamma1,2, p-5Y-LAT:p-SHC1:GRB2:SOS1:GADS:SLP76
Evidence (PubMed): 20484116, 10811803, 11390650, 12640123, 12471105, 16081816, 9830044, 15065860, 12496416

Step 4. SOS mediated nucleotide exchange of RAS (SHC)
GTP [cytosol] + p21 RAS:GDP [plasma membrane] -> p21 RAS:GTP [plasma membrane] + GDP [cytosol]
Catalysed by: p-5Y-LAT:p-SHC1:GRB2:SOS1 [plasma membrane], guanyl-nucleotide exchange factor activity (active unit: SOS1)
Where:
  p21 RAS:GDP = complex of GDP, mature p21 RAS
  mature p21 RAS = any of S-Farn-Me-PalmS KRAS4A, S-Farn-Me PalmS NRAS, S-Farn-Me-2xPalmS HRAS homologue G3MXH2
  S-Farn-Me-PalmS KRAS4A: with S-farnesyl-L-cysteine methyl ester at 186, S-palmitoyl-L-cysteine at 180
  S-Farn-Me PalmS NRAS: with S-farnesyl-L-cysteine methyl ester at 186, S-palmitoyl-L-cysteine at 181
  S-Farn-Me-2xPalmS HRAS homologue G3MXH2: with S-farnesyl-L-cysteine methyl ester at 186, S-palmitoyl-L-cysteine at 181, S-palmitoyl-L-cysteine at 184
  p21 RAS:GTP = complex of GTP, mature p21 RAS
Evidence (PubMed): 9690470

Step 5. Phosphorylation of PLC-gamma by p-BTK/p-SYK
4 ATP [cytosol] + p-5Y-LAT:GRB2:SOS1:GADS:p-3Y-SLP-76:PLCG:VAV:p-Y223,Y551-BTK [plasma membrane] -> 4 ADP [cytosol] + p-5Y-LAT:GRB2:SOS:GADS:p-3Y-SLP-76:p-2Y-BTK:VAV:p-PLCG [plasma membrane]
Catalysed by: p-5Y-LAT:GRB2:SOS1:GADS:p-3Y-SLP-76:PLCG:VAV:p-Y223,Y551-BTK [plasma membrane], protein tyrosine kinase activity (active unit: p-SYK,p-BTK) (EC 2.7.10.2)
Where:
  p-5Y-LAT:GRB2:SOS1:GADS:p-3Y-SLP-76:PLCG:VAV:p-Y223,Y551-BTK = complex of p-Y223,Y551-BTK, p-5Y-LAT:p-SHC1:GRB2:SOS1:GADS:p-Y113,Y128,Y145-SLP-76:PLCG, VAV2,VAV3, PIP3
  p-Y223,Y551-BTK: with O4'-phospho-L-tyrosine at 223, O4'-phospho-L-tyrosine at 551
  p-5Y-LAT:p-SHC1:GRB2:SOS1:GADS:p-Y113,Y128,Y145-SLP-76:PLCG = complex of GADS:p-Y113,Y128,Y145-SLP-76, PLC gamma1,2, p-5Y-LAT:p-SHC1:GRB2:SOS1
  GADS:p-Y113,Y128,Y145-SLP-76 = complex of phospho-LCP2, GRAP2
  phospho-LCP2: with O4'-phospho-L-tyrosine at 113, O4'-phospho-L-tyrosine at 128, O4'-phospho-L-tyrosine at 145
  VAV2,VAV3 = any of VAV2, VAV3
  PIP3 = 1-phosphatidyl-1D-myo-inositol 3,4,5-trisphosphate(7-)
  p-5Y-LAT:GRB2:SOS:GADS:p-3Y-SLP-76:p-2Y-BTK:VAV:p-PLCG = complex of p-Y223,Y551-BTK, VAV2,VAV3, p-5Y-LAT:p-SHC1:GRB2:SOS1:GADS:p-Y113,Y128,Y145-SLP-76:p-PLCG, PIP3
  p-5Y-LAT:p-SHC1:GRB2:SOS1:GADS:p-Y113,Y128,Y145-SLP-76:p-PLCG = complex of GADS:p-Y113,Y128,Y145-SLP-76, p-4Y-PLCG, p-5Y-LAT:p-SHC1:GRB2:SOS1
  p-4Y-PLCG = any of phospho-PLCG2 {O4'-phospho-L-tyrosine at 753, O4'-phospho-L-tyrosine at 759, O4'-phospho-L-tyrosine at 1217, O4'-phospho-L-tyrosine at 1197}, p-4Y-PLCG1 homologue F1MYF9
  p-4Y-PLCG1 homologue F1MYF9: with O4'-phospho-L-tyrosine at 472, O4'-phospho-L-tyrosine at 771, O4'-phospho-L-tyrosine at 783, O4'-phospho-L-tyrosine at 1253
Evidence (PubMed): 1708307, 11507089, 21659545, 15184383, 8657103
Leads to: step 6

Step 6. Release of p-PLCG1
p-5Y-LAT:GRB2:SOS:GADS:p-3Y-SLP-76:p-2Y-BTK:VAV:p-PLCG -> p-5Y-LAT:GRB2:SOS:GADS:p-3Y-SLP-76:p-2Y-BTK:VAV + p-4Y-PLCG
Takes place in: plasma membrane
Where:
  p-5Y-LAT:GRB2:SOS:GADS:p-3Y-SLP-76:p-2Y-BTK:VAV = complex of p-Y223,Y551-BTK, GADS:p-Y113,Y128,Y145-SLP-76, VAV2,VAV3, PIP3, p-5Y-LAT:p-SHC1:GRB2:SOS1
Evidence (PubMed): 12911816, 2374928, 11048639

Step 7. PI3K phosphorylates PIP2 to PIP3
ATP [cytosol] + PIP2 [plasma membrane] -> ADP [cytosol] + PIP3 [plasma membrane]
Catalysed by: DAP12 Receptors:p-DAP12:p-6Y-SYK:PI3K [plasma membrane], 1-phosphatidylinositol-4,5-bisphosphate 3-kinase activity (active unit: PI3K) (EC 2.7.1.153)
Where:
  PIP2 = 1-phosphatidyl-1D-myo-inositol 4,5-bisphosphate(5-)
  DAP12 Receptors:p-DAP12:p-6Y-SYK:PI3K = complex of PI3K, DAP12 receptors:p-Y91,Y102-DAP12 dimer, p-6Y-SYK
  PI3K = complex of PI3K-regulatory subunit, PI3K-catalytic subunit
  PI3K-regulatory subunit = any of PIK3R1, PIK3R2
  PI3K-catalytic subunit = any of PIK3CA, PIK3CB
  DAP12 receptors:p-Y91,Y102-DAP12 dimer = complex of DAP12 receptors, p-Y91,Y102-DAP12 dimer, FYN,LCK
  DAP12 receptors = any of CD94:NKG2C:HLA-E, NKG2D dimer, TREM2
  CD94:NKG2C:HLA-E = complex of HLA-E, CD94:NKG2C
  HLA-E = complex of Homologues of B2M(21-119), Ghost homologue of HLA class I histocompatibility antigen, E alpha chain precursor
  Homologues of B2M(21-119) = any of B2M(21-119)
  CD94:NKG2C = complex of Homologues of KLRD1, Homologues of KLRC2
  Homologues of KLRD1 = any of KLRD1
  Homologues of KLRC2 = any of KLRC1-4, A0A3Q1M7L0, A0A3Q1NM98, NKG2A, KLRC1, LOC513869, NKG2C
  NKG2D dimer = complex of 2 KLRK1
  p-Y91,Y102-DAP12 dimer = complex of 2 Ghost homologue of p-Y91,Y102-TYROBP
  FYN,LCK = any of FYN, LCK
  p-6Y-SYK: with O4'-phospho-L-tyrosine at 348, O4'-phospho-L-tyrosine at 352, O4'-phospho-L-tyrosine at 525, O4'-phospho-L-tyrosine at 526, O4'-phospho-L-tyrosine at 131, O4'-phospho-L-tyrosine at 323
Evidence (PubMed): 9192891, 12660731, 15536084, 9695188, 9430633
Leads to: step 8

Step 8. Recruitment of VAV and BTK to p-SLP-76
VAV2,VAV3 [cytosol] + p-5Y-LAT:p-SHC1:GRB2:SOS1:GADS:p-Y113,Y128,Y145-SLP-76:PLCG [plasma membrane] + PIP3 [plasma membrane] + BTK [cytosol] -> p-5Y-LAT:GRB2:SOS1:GADS:p-Y113,Y128,Y145-SLP-76:PLCG:VAV:BTK:PIP3 [plasma membrane]
Where:
  p-5Y-LAT:GRB2:SOS1:GADS:p-Y113,Y128,Y145-SLP-76:PLCG:VAV:BTK:PIP3 = complex of p-5Y-LAT:p-SHC1:GRB2:SOS1:GADS:p-Y113,Y128,Y145-SLP-76:PLCG, VAV2,VAV3, PIP3, BTK
Evidence (PubMed): 12640123, 21659545, 10934226, 15365099

Members (31): A0A3Q1M7L0, A0A3Q1NM98, B2M, BTK, F1MYF9, FYN, G3MXH2, GRAP2, GRB2, KLRC1, KLRD1, KLRK1, KRAS, LAT, LCK, LCP2, LOC513869, NKG2A, NKG2C, NRAS, PIK3CA, PIK3CB, PIK3R1, PIK3R2, PLCG2, SHC1, SOS1, SYK, TREM2, VAV2, VAV3